Lipoprotein biosynthesis (diacylglyceryl transfer) in Mycobacterium timonense

Class: Protein modification. Proteins placed by automatic annotation (unreviewed entries).

Member: phosphatidylglycerol--prolipoprotein diacylglyceryl transferase (EC 2.5.1.145). Genes: lgt (MTIM_22640, A0A7I9Z697)
  L-cysteinyl-[prolipoprotein] + a 1,2-diacyl-sn-glycero-3-phospho-(1'-sn-glycerol) = an S-1,2-diacyl-sn-glyceryl-L-cysteinyl-[prolipoprotein] + sn-glycerol 1-phosphate + H(+) [RHEA:56712]
